A KEGG organism pathway
Organism: Mesorhizobium opportunistum (Prokaryotes > Bacteria > Alphaproteobacteria > Mesorhizobium)
Projected from a reference pathway through KEGG orthologs, so not all of it need apply to this organism.

## Reaction sequence 1
1) L-Aspartate => 4-Phospho-L-aspartate. ATP + L-Aspartate <=> ADP + 4-Phospho-L-aspartate (R00480, EC 2.7.2.4). Catalysed by aspartate kinase: Mesop_1659.
2) 4-Phospho-L-aspartate => L-Aspartate 4-semialdehyde. L-Aspartate 4-semialdehyde + Orthophosphate + NADP+ <=> 4-Phospho-L-aspartate + NADPH + H+ (R02291, EC 1.2.1.11). Catalysed by aspartate-semialdehyde dehydrogenase: Mesop_0970.
3) L-Aspartate 4-semialdehyde => (2S,4S)-4-Hydroxy-2,3,4,5-tetrahydrodipicolinate. L-Aspartate 4-semialdehyde + Pyruvate <=> (2S,4S)-4-Hydroxy-2,3,4,5-tetrahydrodipicolinate + H2O (R10147, EC 4.3.3.7). Catalysed by 4-hydroxy-tetrahydrodipicolinate synthase: Mesop_0279, Mesop_2761, Mesop_5335.
4) (2S,4S)-4-Hydroxy-2,3,4,5-tetrahydrodipicolinate => 2,3,4,5-Tetrahydrodipicolinate. 2,3,4,5-Tetrahydrodipicolinate + NAD+ + H2O <=> (2S,4S)-4-Hydroxy-2,3,4,5-tetrahydrodipicolinate + NADH + H+ (R04198, EC 1.17.1.8). Catalysed by 4-hydroxy-tetrahydrodipicolinate reductase: Mesop_0784, Mesop_5182. Alternatively: 2,3,4,5-Tetrahydrodipicolinate + NADP+ + H2O <=> (2S,4S)-4-Hydroxy-2,3,4,5-tetrahydrodipicolinate + NADPH + H+ (R04199, EC 1.17.1.8). Catalysed by 4-hydroxy-tetrahydrodipicolinate reductase: Mesop_0784, Mesop_5182.
5) 2,3,4,5-Tetrahydrodipicolinate => N-Succinyl-2-L-amino-6-oxoheptanedioate. Succinyl-CoA + 2,3,4,5-Tetrahydrodipicolinate + H2O <=> CoA + N-Succinyl-2-L-amino-6-oxoheptanedioate (R04365, EC 2.3.1.117). Catalysed by 2,3,4,5-tetrahydropyridine-2,6-dicarboxylate N-succinyltransferase: Mesop_0618.
6) N-Succinyl-2-L-amino-6-oxoheptanedioate <=> N-Succinyl-LL-2,6-diaminoheptanedioate. N-Succinyl-LL-2,6-diaminoheptanedioate + 2-Oxoglutarate <=> N-Succinyl-2-L-amino-6-oxoheptanedioate + L-Glutamate (R04475, EC 2.6.1.17). Catalysed by acetylornithine/N-succinyldiaminopimelate aminotransferase: Mesop_6634.
7) N-Succinyl-LL-2,6-diaminoheptanedioate => LL-2,6-Diaminoheptanedioate. N-Succinyl-LL-2,6-diaminoheptanedioate + H2O <=> Succinate + LL-2,6-Diaminoheptanedioate (R02734, EC 3.5.1.18). Catalysed by succinyl-diaminopimelate desuccinylase: Mesop_0613, Mesop_3898.
8) LL-2,6-Diaminoheptanedioate <=> meso-2,6-Diaminoheptanedioate (R02735, EC 5.1.1.7). Catalysed by diaminopimelate epimerase: Mesop_1017.
9) meso-2,6-Diaminoheptanedioate => L-Lysine. meso-2,6-Diaminoheptanedioate <=> L-Lysine + CO2 (R00451, EC 4.1.1.20). Catalysed by diaminopimelate decarboxylase: Mesop_1606.

## Further reactions
- meso-2,6-Diaminoheptanedioate => UDP-N-acetylmuramoyl-L-alanyl-gamma-D-glutamyl-meso-2,6-diaminopimelate. ATP + UDP-N-acetylmuramoyl-L-alanyl-D-glutamate + meso-2,6-Diaminoheptanedioate <=> ADP + Orthophosphate + UDP-N-acetylmuramoyl-L-alanyl-gamma-D-glutamyl-meso-2,6-diaminopimelate (R02788, EC 6.3.2.13). Catalysed by UDP-N-acetylmuramoyl-L-alanyl-D-glutamate--2,6-diaminopimelate ligase: Mesop_3536.
- UDP-N-acetylmuramoyl-L-alanyl-gamma-D-glutamyl-meso-2,6-diaminopimelate => UDP-N-acetylmuramoyl-L-alanyl-D-glutamyl-6-carboxy-L-lysyl-D-alanyl-D-alanine. ATP + UDP-N-acetylmuramoyl-L-alanyl-gamma-D-glutamyl-meso-2,6-diaminopimelate + D-Alanyl-D-alanine <=> ADP + Orthophosphate + UDP-N-acetylmuramoyl-L-alanyl-D-glutamyl-6-carboxy-L-lysyl-D-alanyl-D-alanine (R04617, EC 6.3.2.10). Catalysed by UDP-N-acetylmuramoyl-tripeptide--D-alanyl-D-alanine ligase: Mesop_3537, Mesop_2543.
- L-Homoserine <=> L-Aspartate 4-semialdehyde. L-Homoserine + NAD+ <=> L-Aspartate 4-semialdehyde + NADH + H+ (R01773, EC 1.1.1.3). Catalysed by homoserine dehydrogenase: Mesop_4034.
- L-Homoserine <=> L-Aspartate 4-semialdehyde. L-Homoserine + NADP+ <=> L-Aspartate 4-semialdehyde + NADPH + H+ (R01775, EC 1.1.1.3). Catalysed by homoserine dehydrogenase: Mesop_4034.

The pathway described above: Lysine biosynthesis - Mesorhizobium opportunistum
KEGG pathway mop00300
Class: Metabolism > Amino acid metabolism

## Modules complete in this genome
- Lysine biosynthesis, succinyl-DAP pathway, aspartate => lysine (M00016)
